Organism: Magnetospirillum molischianum DSM 120. Proteins placed by automatic annotation (unreviewed entries).

Sub-pathway: FAD from FMN
Step 1 of 1: FAD synthase (EC 2.7.7.2); riboflavin kinase (EC 2.7.1.26). Genes: ribF (PHAMO_320017, H8FUL0)
  FMN + ATP + H(+) = FAD + diphosphate [RHEA:17237]
  riboflavin + ATP = FMN + ADP + H(+) [RHEA:14357]

Pathway: FAD biosynthesis (cofactor biosynthesis) in Magnetospirillum molischianum DSM 120.
